Tryptophan metabolism in Herbaspirillum huttiense subsp putei IAM 15032
Subsystem of AGORA2 Herbaspirillum huttiense subsp putei IAM 15032, a genome-scale metabolic model of Herbaspirillum huttiense subsp putei IAM 15032, version 2.01. It holds 9 reactions and 14 genes.
Reactions are grouped by the subsystem they have in other AGORA2 strains.

reaction | equation | compartment | EC | gene rule | PMID
ACACT1r: Acetyl Coenzyme A C-Acetyltransferase | 2 Acetyl-CoA <-> Acetoacetyl-CoA + CoA | cytoplasm | 2.3.1.9 | Herbaspirillum_huttiense_subsp_putei_IAM_15032__.RAST.CDS.2424 or Herbaspirillum_huttiense_subsp_putei_IAM_15032__.RAST.CDS.3460 or Herbaspirillum_huttiense_subsp_putei_IAM_15032__.RAST.CDS.3270 or Herbaspirillum_huttiense_subsp_putei_IAM_15032__.RAST.CDS.5025 or Herbaspirillum_huttiense_subsp_putei_IAM_15032__.RAST.CDS.3469 or Herbaspirillum_huttiense_subsp_putei_IAM_15032__.RAST.CDS.3270 or Herbaspirillum_huttiense_subsp_putei_IAM_15032__.RAST.CDS.5025 or Herbaspirillum_huttiense_subsp_putei_IAM_15032__.RAST.CDS.3460 or Herbaspirillum_huttiense_subsp_putei_IAM_15032__.RAST.CDS.4931 or Herbaspirillum_huttiense_subsp_putei_IAM_15032__.RAST.CDS.4659 or Herbaspirillum_huttiense_subsp_putei_IAM_15032__.RAST.CDS.3469 | -
ANS: anthranilate synthase | chorismate + L-glutamine -> anthranilate + L-glutamate + H+ + Pyruvate | cytoplasm | 4.1.3.27 | Herbaspirillum_huttiense_subsp_putei_IAM_15032__.RAST.CDS.2337 and Herbaspirillum_huttiense_subsp_putei_IAM_15032__.RAST.CDS.2338 | -
ANPRT: anthranilate phosphoribosyltransferase | anthranilate + 5-Phospho-alpha-D-ribose 1-diphosphate -> Diphosphate + N-(5-Phospho-D-ribosyl)anthranilate | cytoplasm | 2.4.2.18 | Herbaspirillum_huttiense_subsp_putei_IAM_15032__.RAST.CDS.2336 | -
PRAI: phosphoribosylanthranilate isomerase | N-(5-Phospho-D-ribosyl)anthranilate <-> 1-(2-Carboxyphenylamino)-1-deoxy-D-ribulose 5-phosphate | cytoplasm | 5.3.1.24 | Herbaspirillum_huttiense_subsp_putei_IAM_15032__.RAST.CDS.4055 | -
IGPS: indole-3-glycerol-phosphate synthase | 1-(2-Carboxyphenylamino)-1-deoxy-D-ribulose 5-phosphate + H+ -> C-(3-Indolyl)-glycerol 3-phosphate + CO2 + H2O | cytoplasm | 4.1.1.48 | Herbaspirillum_huttiense_subsp_putei_IAM_15032__.RAST.CDS.2335 | -
TRPS1: tryptophan synthase (indoleglycerol phosphate) | C-(3-Indolyl)-glycerol 3-phosphate + L-serine -> Glyceraldehyde 3-phosphate + H2O + L-tryptophan | cytoplasm | 4.2.1.20 | Herbaspirillum_huttiense_subsp_putei_IAM_15032__.RAST.CDS.4057 and Herbaspirillum_huttiense_subsp_putei_IAM_15032__.RAST.CDS.4056 | -
TRPS3r: (1S,2R)-1-C-(indol-3-yl)glycerol 3-phosphate | C-(3-Indolyl)-glycerol 3-phosphate <-> Glyceraldehyde 3-phosphate + Indole | cytoplasm | 4.2.1.20 | Herbaspirillum_huttiense_subsp_putei_IAM_15032__.RAST.CDS.4056 and Herbaspirillum_huttiense_subsp_putei_IAM_15032__.RAST.CDS.4057 | -
TRPS2: tryptophan synthase (indole) | Indole + L-serine -> H2O + L-tryptophan | cytoplasm | 4.2.1.122, 4.2.1.20 | Herbaspirillum_huttiense_subsp_putei_IAM_15032__.RAST.CDS.4057 and Herbaspirillum_huttiense_subsp_putei_IAM_15032__.RAST.CDS.4056 | -
ANS2: anthranilate synthase 2 | chorismate + Ammonium -> anthranilate + H2O + H+ + Pyruvate | cytoplasm | 4.1.3.27 | Herbaspirillum_huttiense_subsp_putei_IAM_15032__.RAST.CDS.2338 and Herbaspirillum_huttiense_subsp_putei_IAM_15032__.RAST.CDS.2337 | -